PpGpp biosynthesis in Mycobacterium gastri

Class: Purine metabolism. Proteins placed by automatic annotation (unreviewed entries).

Sub-pathway: ppGpp from GTP
Step 1 of 2: GTP diphosphokinase (EC 2.7.6.5). Genes: AWC07_25025 (A0A1X1VXM6)
  GTP + ATP = guanosine 3'-diphosphate 5'-triphosphate + AMP [RHEA:22088]
